Renin-angiotensin system - Arvicola amphibius (Eurasian water vole)
KEGG pathway aamp04614
Organism: Arvicola amphibius (Eurasian water vole) (Eukaryotes > Animals > Mammals > Rodents)
Genes are placed on KEGG's reference pathway by orthology. The organism may not use every step.
Class: Organismal Systems > Endocrine system

Interactions and regulation (reference wiring, genes placed by orthology)
  Angiotensin (1-7) activates Mas1.
  Alamandine activates Mrgprd.
  Ren activates Atp6ap2/119825155 [ATP6AP2].
  Angiotensin II activates Agtr2 and Agtr1/119817416 [AGTR1].
  Angiotensin A activates Agtr2 and Agtr1/119817416 [AGTR1].
  Angiotensin IV activates Lnpep.
  Angiotensin III activates Agtr2 and Agtr1/119817416 [AGTR1].

Genes
  Lnpep (119820551): leucyl-cystinyl aminopeptidase [K01257; EC 3.4.11.3]
  119812098: angiotensin-converting enzyme [K01283; EC 3.4.15.1]
  119812858: angiotensin-converting enzyme-like protein Ace3 [K01283; EC 3.4.15.1]
  119802519: lysosomal Pro-X carboxypeptidase-like [K01285; EC 3.4.16.2]
  Prcp (119802717): lysosomal Pro-X carboxypeptidase [K01285; EC 3.4.16.2]
  119799825: cathepsin G-like [K01319; EC 3.4.21.20]
  Prep (119821134): prolyl endopeptidase [K01322; EC 3.4.21.26]
  Klk1 (119802928): kallikrein-1 [K01325; EC 3.4.21.35]
  119800240: mast cell protease 4-like [K01329; EC 3.4.21.39]
  119800259: mast cell protease 4-like [K01329; EC 3.4.21.39]
  119800347: chymase-like [K01329; EC 3.4.21.39]
  Ren (119828011): renin [K01380; EC 3.4.23.15]
  Mme (119826806): neprilysin [K01389; EC 3.4.24.11]
  Thop1 (119800920): thimet oligopeptidase [K01392; EC 3.4.24.15]
  Nln (119809123): neurolysin, mitochondrial [K01393; EC 3.4.24.16]
  119817416: angiotensin II receptor type 1 [K04166]
  Agtr1 (119826658): type-1 angiotensin II receptor [K04166]
  Agtr2 (119805556): angiotensin II receptor type 2 [K04167]
  Mas1 (119820218): proto-oncogene Mas [K04303]
  Mrgprd (119806626): Mas-related G protein-coupled receptor member D [K08392]
  Cpa3 (119826762): mast cell carboxypeptidase A [K08780; EC 3.4.17.1]
  Ace2 (119804711): angiotensin-converting enzyme 2 isoform X1 [K09708; EC 3.4.17.23]
  Agt (119801880): angiotensinogen isoform X1 [K09821]
  Anpep (119803047): aminopeptidase N [K11140; EC 3.4.11.2]
  Enpep (119801037): glutamyl aminopeptidase [K11141; EC 3.4.11.7]
  Ctsa (119814374): lysosomal protective protein isoform X2 [K13289; EC 3.4.16.5]
  Atp6ap2 (119805262): renin receptor [K19514]
  119825155: renin receptor [K19514]
